Organism: Homo sapiens
Evidence: text mining, prediction, high-throughput screens or automatic expansion of pathway diagrams; not curated as such by hand

Text-mined or predicted regulation:
Transcription factors without a cited paper, each regulates transcription of [this gene product]: CEBPA, E2F1, ETS1, FOS, FOXA1, FOXP1, GATA3, STAT1 [PAZAR, DoRothEA confidence D]; CTCF [ENCODE-distal, PAZAR, DoRothEA confidence D]; E2F5 [ReMap, DoRothEA confidence D]; EBF1 [ENCODE-distal, ENCODE-proximal]; EP300, JUND, NANOG, NRF1, TBP [ENCODE-distal]; SPI1 [ARACNe-GTEx, ENCODE-distal, PAZAR, DoRothEA confidence D]

Target: BIN2
Identifier: Q9UBW5
Protein name: Bridging integrator 2